Aromatic amino acid biosynthesis in Aquihabitans G128

Genome GCF_019048865.1 (Actinomycetota); 17 of 23 orthologous groups present.

- AroG2, 3-deoxy-D-arabino-heptulosonate 7-phosphate (DAHP) synthase (COG3200; EC 2.5.1.54): KSP35_RS07810 (WP_217000619.1, 450 aa)
- AroB, 3-dehydroquinate synthetase (COG0337; EC 4.2.3.4): KSP35_RS03295 (WP_254126962.1, 289 aa)
- AroQ, 3-dehydroquinate dehydratase (COG0757; EC 4.2.1.10): KSP35_RS03300 (WP_216998908.1, 148 aa)
- AroE, Shikimate 5-dehydrogenase (COG0169; EC 1.1.1.25): KSP35_RS03265 (WP_216998896.1, 283 aa)
- AroK, Shikimate kinase (COG0703; EC 2.7.1.71): KSP35_RS03290 (WP_216998906.1, 202 aa), KSP35_RS05160 (WP_216999547.1, 196 aa), KSP35_RS16595 (WP_216996925.1, 163 aa)
- AroA, 5-enolpyruvylshikimate-3-phosphate synthase (COG0128; EC 2.5.1.19): KSP35_RS04140 (WP_254126981.1, 444 aa)
- AroC, Chorismate synthase (COG0082; EC 4.2.3.5): KSP35_RS03285 (WP_216998904.1, 395 aa)
- AroH, Chorismate mutase AroH (COG4401; EC 5.4.99.5): KSP35_RS04150 (WP_216999178.1, 122 aa)
- PheA2, Prephenate dehydratase (COG0077; EC 4.2.1.51): KSP35_RS15015 (WP_216996635.1, 325 aa)
- TyrA, Prephenate dehydrogenase (COG0287; EC 1.3.1.12): KSP35_RS04145 (WP_216999176.1, 357 aa)
- TrpE, Anthranilate/para-aminobenzoate synthases component I (COG0147): KSP35_RS00805 (WP_256444517.1, 455 aa), KSP35_RS07075 (WP_217000355.1, 508 aa)
- PabA, Anthranilate/para-aminobenzoate synthase component II (glutamine amidotransferase) (COG0512): KSP35_RS15245 (WP_216996677.1, 195 aa)
- TrpD, Anthranilate phosphoribosyltransferase glycosyltransferase domain (COG0547; EC 2.4.2.18): KSP35_RS05840 (WP_216999792.1, 353 aa)
- TrpF, Phosphoribosylanthranilate isomerase (COG0135; EC 5.3.1.24): KSP35_RS07035 (WP_217000339.1, 228 aa)
- TrpC, Indole-3-glycerol phosphate synthase (COG0134; EC 4.1.1.48): KSP35_RS07055 (WP_217000347.1, 260 aa)
- TrpA, Tryptophan synthase alpha chain (COG0159; EC 4.2.1.20): KSP35_RS07025 (WP_254127024.1, 275 aa)
- TrpB, Tryptophan synthase beta chain (COG0133; EC 4.2.1.20): KSP35_RS07030 (WP_254127025.1, 397 aa)
Not found in this genome: AroGA (COG2876), AroG1 (COG0722), AroD (COG0710), AroK2 (COG1685), PheA (COG1605), TrpB2 (COG1350)
